L-cysteine biosynthesis in Phycomyces blakesleeanus NRRL 1555(-)

Class: Amino-acid biosynthesis. Proteins placed by automatic annotation (unreviewed entries).

Sub-pathway: L-cysteine from L-homocysteine and L-serine
Step 1 of 2: cystathionine beta-synthase (EC 4.2.1.22). Genes: PHYBLDRAFT_125263 (A0A167MHW1)
  L-homocysteine + L-serine = L,L-cystathionine + H2O [RHEA:10112]
